Pathway: Biosynthesis of unsaturated fatty acids - Sorangium cellulosum So0157-2
KEGG pathway scu01040
Organism: Sorangium cellulosum So0157-2 (Prokaryotes > Bacteria > Myxococcota > Sorangium)
Derived from the reference map by orthology, which does not show that the pathway is active here.
Class: Metabolism > Lipid metabolism

## Reactions
* Octadecanoyl-[acyl-carrier protein] => Oleoyl-[acyl-carrier protein]. Octadecanoyl-[acyl-carrier protein] + 2 Reduced ferredoxin + Oxygen + 2 H+ <=> Oleoyl-[acyl-carrier protein] + 2 Oxidized ferredoxin + 2 H2O (R03370, EC 1.14.19.2). Catalysed by acyl-[acyl-carrier protein] desaturase: SCE1572_15120.
* Stearoyl-CoA => Oleoyl-CoA. Stearoyl-CoA + 2 Ferrocytochrome b5 + Oxygen + 2 H+ <=> Oleoyl-CoA + 2 Ferricytochrome b5 + 2 H2O (R02222, EC 1.14.19.1). Catalysed by stearoyl-CoA desaturase (Delta-9 desaturase): SCE1572_22085, SCE1572_36100, SCE1572_42185.
* Palmitoyl-CoA => Palmitoleoyl-CoA. Palmitoyl-CoA + 2 Ferrocytochrome b5 + Oxygen + 2 H+ <=> Palmitoleoyl-CoA + 2 Ferricytochrome b5 + 2 H2O (R12173, EC 1.14.19.1). Catalysed by stearoyl-CoA desaturase (Delta-9 desaturase): SCE1572_22085, SCE1572_36100, SCE1572_42185.
